Organism: Solanum lycopersicum
Source: MapMan bin assignment (MapMan store resource 539)

Genes assigned to this bin (2):
- LOC101248459 (nicotinate phosphoribosyltransferase)
- LOC101264576 (nicotinate phosphoribosyltransferase 2)

MapMan bin: Coenzyme metabolism > NAD/NADP biosynthesis > Preiss-Handler salvage pathway > nicotinate phosphoribosyltransferase (NAPRT)
Identifier: 7.9.2.2
Parent bin: Coenzyme metabolism > NAD/NADP biosynthesis > Preiss-Handler salvage pathway
